Lysine metabolism in Corynebacterium durum F0235
Subsystem of AGORA2 Corynebacterium durum F0235, a genome-scale metabolic model of Corynebacterium durum F0235, version 2.01. It holds 10 reactions and 12 genes.

reaction | equation | compartment | EC | gene rule | PMID
4-hydroxy-tetrahydrodipicolinate synthase | L-Aspartate 4-semialdehyde + Pyruvate <-> 4-hydroxy-tetrahydrodipicolinate + Water + proton | cytosol | - | 1035195.3.1264.peg or 1035195.3.1293.peg | -
4-hydroxy-tetrahydrodipicolinate reductase | 4-hydroxy-tetrahydrodipicolinate + proton + Nicotinamide adenine dinucleotide - reduced <-> Water + Nicotinamide adenine dinucleotide + 2,3,4,5-Tetrahydrodipicolinate | cytosol | - | 1035195.3.1266.peg | -
tetrahydrodipicolinate succinylase | Water + Succinyl-CoA + 2,3,4,5-Tetrahydrodipicolinate -> Coenzyme A + N-Succinyl-2-L-amino-6-oxoheptanedioate | cytosol | 2.3.1.117 | 1035195.3.136.peg or 1035195.3.138.peg | -
succinyldiaminopimelate transaminase | 2-Oxoglutarate + N-Succinyl-LL-2,6-diaminoheptanedioate <-> L-glutamate + N-Succinyl-2-L-amino-6-oxoheptanedioate | cytosol | 2.6.1.17 | 1035195.3.134_9.peg | -
Acetyl-L,L-diaminopimelate aminotransferase | 2-Oxoglutarate + N6-Acetyl-LL-2,6-diaminoheptanedioate <-> N Acetyl L 2 amino 6 oxopimelate + L-glutamate | cytosol | 2.6.1.- | 1035195.3.1409.peg | -
Lysine biosynthesis AAA pathway 2/AcetylCoA to Lysine | N2-Acetyl-L-aminoadipyl-delta-phosphate + Nicotinamide adenine dinucleotide phosphate - reduced -> N2-Acetyl-L-aminoadipate semialdehyde + Nicotinamide adenine dinucleotide phosphate + hydrogenphosphate | cytosol | - | g.29106.CDS.828 | -
N-acetyl-L,L-diaminopimelate deacetylase | Water + N6-Acetyl-LL-2,6-diaminoheptanedioate <-> LL-2,6-Diaminoheptanedioate + Acetate | cytosol | 3.5.1.47 | 1035195.3.1242_17.peg | -
diaminopimelate epimerase | LL-2,6-Diaminoheptanedioate <-> meso-2,6-Diaminoheptanedioate | cytosol | 5.1.1.7 | g.29106.CDS.1006 | -
diaminopimelate decarboxylase | meso-2,6-Diaminoheptanedioate + proton -> Carbon dioxide + L-lysine | cytosol | 4.1.1.20 | g.29106.CDS.48 | -
succinyl-diaminopimelate desuccinylase | Water + N-Succinyl-LL-2,6-diaminoheptanedioate -> LL-2,6-Diaminoheptanedioate + Succinate | cytosol | 3.5.1.18 | 1035195.3.139.peg | -

Genes: 1035195.3.1266.peg, 1035195.3.1264.peg, 1035195.3.1293.peg, g.29106.CDS.828, 1035195.3.1409.peg, 1035195.3.1242_17.peg, g.29106.CDS.48, g.29106.CDS.1006, 1035195.3.139.peg, 1035195.3.134_9.peg, 1035195.3.136.peg, 1035195.3.138.peg